Limonene and pinene degradation in Cohnella massiliensis
Subsystem of 1816691.3 (emmamglass/ProbioticsAndWomensHealth), a genome-scale metabolic model of Cohnella massiliensis. It holds 9 reactions and 9 genes.
The model file names no subsystems; reactions are grouped by the subsystem or pathway that their identifiers have in BiGG, VMH, KEGG or MetaCyc, so a group may be only a fragment of its pathway.
Gene identifiers with a prefix, such as sphj:BSL82_10485, appear to be sequence matches in KEGG and can belong to other species.

reaction | equation | compartment | EC | gene rule | PMID
rxn16230_c: limonene,NADPH:oxygen oxidoreductase | (+)-Limonene + NADPH + O2 + H+ => Limonene oxide + H2O + NADP | cytosol | 1.14.13.107 | sphj:BSL82_10485 or mkn:MKAN_00970 or rop:ROP_46710 or rha:RHA1_ro09085 or rli:RLO149_c005640 | -
rxn16222_c: (S)-limonene,NADH:oxygen oxidoreductase | Limonene + NADH + O2 + H+ => (4S)-Limonene-1,2-epoxide + H2O + NAD | cytosol | 1.14.13.107 | sphj:BSL82_10485 or mkn:MKAN_00970 or rop:ROP_46710 or rha:RHA1_ro09085 or rli:RLO149_c005640 | -
rxn04264_c: Limonene 1,2-Monooxygenase | NADH + O2 + H+ + (+)-Limonene => H2O + NAD + Limonene oxide | cytosol | 1.14.13.107 | sphj:BSL82_10485 or mkn:MKAN_00970 or rop:ROP_46710 or rha:RHA1_ro09085 or rli:RLO149_c005640 | -
rxn16226_c: (S)-limonene,NADPH:oxygen oxidoreductase | NADPH + O2 + H+ + Limonene => H2O + NADP + (4S)-Limonene-1,2-epoxide | cytosol | 1.14.13.107 | sphj:BSL82_10485 or mkn:MKAN_00970 or rop:ROP_46710 or rha:RHA1_ro09085 or rli:RLO149_c005640 | -
rxn04274_c: cis-2-Methyl-5-isopropylhexa-2,5-dienoyl-CoA hydro-lyase | cis-2-Methyl-5-isopropylhexa-2,5-dienoyl-CoA + H2O <=> 3-Hydroxy-2,6-dimethyl-5-methylene-heptanoyl-CoA | cytosol | 4.2.1.17 | lyg:C1N55_15560 | -
rxn04275_c: trans-2-Methyl-5-isopropylhexa-2,5-dienoyl-CoA hydro-lyase | trans-2-Methyl-5-isopropylhexa-2,5-dienoyl-CoA + H2O <=> 3-Hydroxy-2,6-dimethyl-5-methylene-heptanoyl-CoA | cytosol | 4.2.1.17 | lyg:C1N55_15560 | -
rxn14136_c: 4-isopropenyl-7-methyloxepan-2-one lactonohydrolase | (4S,7R)-4-Isopropenyl-7-methyl-2-oxo-oxepanone + H2O => (3S)-6-Hydroxy-3-isopropenyl-heptanoate + H+ | cytosol | 3.1.1.83 | lmoi:VV02_16325 | -
rxn02772_c: Perillyl-alcohol:NAD+ oxidoreductase | Perillyl alcohol + NAD <=> Perillaldehyde + NADH + H+ | cytosol | 1.1.1.144 | ag:AAC25032 | -
rxn04234_c: Aldehyde:NAD+ oxidoreductase | H2O + NAD + Perillaldehyde <=> Perillic acid + NADH + 2 H+ | cytosol | 1.2.1.3 | sld:T261_0279 | -

Genes: sphj:BSL82_10485, mkn:MKAN_00970, rop:ROP_46710, rha:RHA1_ro09085, rli:RLO149_c005640, lyg:C1N55_15560, lmoi:VV02_16325, ag:AAC25032, sld:T261_0279